Pathway: Bacterial secretion system - Methanoregula boonei
KEGG pathway mbn03070
Organism: Methanoregula boonei (Prokaryotes > Archaea > Methanobacteriota > Methanoregula)
The steps and any description are KEGG's general ones. This genome's genes are matched to them by orthology.
Class: Environmental Information Processing > Membrane transport

Genes:
Mboo_1797: SecD/SecF/SecDF export membrane protein [K03072]
Mboo_1796: SecD/SecF/SecDF export membrane protein [K03074]
Mboo_0555: preprotein translocase, SecY subunit [K03076]
Mboo_1878: signal recognition particle-docking protein FtsY [K03110]
Mboo_1877: GTP-binding signal recognition particle SRP54, G-domain [K03106; EC 3.6.5.4]
